Pathway: Viral life cycle - HIV-1 - Zingiber officinale (ginger)
KEGG pathway zof03250
Organism: Zingiber officinale (ginger) (Eukaryotes > Plants > Monocots > Ginger family)
Projected from a reference pathway through KEGG orthologs, so not all of it need apply to this organism.
Class: Genetic Information Processing > Information processing in viruses

[Interactions and regulation (reference wiring, genes placed by orthology)]
- 121976048 [RAN] group (121976048 [RAN], 121979240 [RAN], 121981207 [RAN], 121983891 [RAN], 121985081 [RAN], 122001779 [RAN], 122011827 [RAN], 122016745 [RAN], 122034897 [RAN], 122040572 [RAN]) binds 121980273 [XPO1] group (121980273 [XPO1], 121984184 [XPO1], 122015620 [XPO1], 122040766 [XPO1], 122040768 [XPO1], 122045293 [XPO1], 122045294 [XPO1]).

[Genes]
- 121967718: probable histone acetyltransferase HAC-like 1 [K04498; EC 2.3.1.48]
- 121969152: probable histone acetyltransferase HAC-like 1 isoform X1 [K04498; EC 2.3.1.48]
- 121989828: probable histone acetyltransferase HAC-like 1 [K04498; EC 2.3.1.48]
- 122002908: probable histone acetyltransferase HAC-like 1 [K04498; EC 2.3.1.48]
- 122002920: probable histone acetyltransferase HAC-like 1 isoform X1 [K04498; EC 2.3.1.48]
- 122021690: histone acetyltransferase HAC1-like isoform X1 [K04498; EC 2.3.1.48]
- 122025691: histone acetyltransferase HAC1-like isoform X1 [K04498; EC 2.3.1.48]
- 122037278: probable histone acetyltransferase HAC-like 1 isoform X1 [K04498; EC 2.3.1.48]
- 122037456: probable histone acetyltransferase HAC-like 1 isoform X1 [K04498; EC 2.3.1.48]
- 122052614: probable histone acetyltransferase HAC-like 1 isoform X1 [K04498; EC 2.3.1.48]
- 122052962: probable histone acetyltransferase HAC-like 1 [K04498; EC 2.3.1.48]
- 122009894: histone acetyltransferase GCN5-like isoform X1 [K06062; EC 2.3.1.48]
- 122009895: histone acetyltransferase GCN5-like isoform X1 [K06062; EC 2.3.1.48]
- 122015288: histone acetyltransferase GCN5-like isoform X1 [K06062; EC 2.3.1.48]
- 121976048: GTP-binding nuclear protein Ran-3-like [K07936]
- 121979240: GTP-binding nuclear protein Ran1A-like [K07936]
- 121981207: GTP-binding nuclear protein Ran-3 [K07936]
- 121983891: GTP-binding nuclear protein Ran1A-like [K07936]
- 121985081: GTP-binding nuclear protein Ran-3 [K07936]
- 122001779: GTP-binding nuclear protein Ran1B-like [K07936]
- 122011827: GTP-binding nuclear protein Ran-3 [K07936]
- 122016745: GTP-binding nuclear protein Ran-3 [K07936]
- 122034897: GTP-binding nuclear protein Ran-3-like [K07936]
- 122040572: GTP-binding nuclear protein Ran1A-like [K07936]
- 121967590: peptidyl-prolyl cis-trans isomerase Pin1-like isoform X1 [K09578; EC 5.2.1.8]
- 121969748: peptidyl-prolyl cis-trans isomerase Pin1-like [K09578; EC 5.2.1.8]
- 121974876: peptidyl-prolyl cis-trans isomerase Pin1-like [K09578; EC 5.2.1.8]
- 122052830: peptidyl-prolyl cis-trans isomerase Pin1-like [K09578; EC 5.2.1.8]
- 122056635: chromatin structure-remodeling complex protein BSH-like isoform X1 [K11648]
- 121981894: protein ELC-like [K12183]
- 121984686: protein ELC-like [K12183]
- 122009052: protein ELC-like [K12183]
- 122016990: protein ELC-like [K12183]
- 122038133: protein ELC-like [K12183]
- 122038373: protein ELC-like [K12183]
- 122050544: protein ELC-like [K12183]
- 122056679: protein ELC-like [K12183]
- 121970751: vacuolar protein sorting-associated protein 32 homolog 2-like [K12194]
- 121975846: vacuolar protein sorting-associated protein 32 homolog 2-like isoform X1 [K12194]
- 121993265: vacuolar protein sorting-associated protein 32 homolog 2-like [K12194]
- 121997242: vacuolar protein sorting-associated protein 32 homolog 2-like isoform X1 [K12194]
- 122032531: vacuolar protein sorting-associated protein 32 homolog 2-like [K12194]
- 122035069: vacuolar protein sorting-associated protein 32 homolog 2-like [K12194]
- 122020464: vacuolar protein sorting-associated protein 20 homolog 2-like isoform X1 [K12195]
- 122020557: vacuolar protein sorting-associated protein 20 homolog 2-like [K12195]
- 122024001: vacuolar protein sorting-associated protein 20 homolog 2-like [K12195]
- 122024458: vacuolar protein sorting-associated protein 20 homolog 2-like isoform X1 [K12195]
- 121970977: protein SUPPRESSOR OF K(+) TRANSPORT GROWTH DEFECT 1-like [K12196]
- 121976649: protein SUPPRESSOR OF K(+) TRANSPORT GROWTH DEFECT 1-like isoform X1 [K12196]
- 121992973: protein SUPPRESSOR OF K(+) TRANSPORT GROWTH DEFECT 1 [K12196]
- 121996970: protein SUPPRESSOR OF K(+) TRANSPORT GROWTH DEFECT 1 [K12196]
- 122018863: protein SUPPRESSOR OF K(+) TRANSPORT GROWTH DEFECT 1-like isoform X1 [K12196]
- 122019705: protein SUPPRESSOR OF K(+) TRANSPORT GROWTH DEFECT 1-like [K12196]
- 122022455: protein SUPPRESSOR OF K(+) TRANSPORT GROWTH DEFECT 1-like [K12196]
- 122025284: protein SUPPRESSOR OF K(+) TRANSPORT GROWTH DEFECT 1-like isoform X1 [K12196]
- 122041331: protein SUPPRESSOR OF K(+) TRANSPORT GROWTH DEFECT 1-like [K12196]
- 122045825: protein SUPPRESSOR OF K(+) TRANSPORT GROWTH DEFECT 1-like isoform X1 [K12196]
- 121967645: vacuolar-sorting protein BRO1-like [K12200]
- 121969687: vacuolar-sorting protein BRO1-like [K12200]
- 121971207: vacuolar-sorting protein BRO1-like [K12200]
- 121974822: vacuolar-sorting protein BRO1-like [K12200]
- 121976460: vacuolar-sorting protein BRO1-like [K12200]
- 121989324: vacuolar-sorting protein BRO1-like [K12200]
- 121998270: vacuolar-sorting protein BRO1-like [K12200]
- 122052891: vacuolar-sorting protein BRO1-like [K12200]
- 121980273: protein EXPORTIN 1A-like [K14290]
- 121984184: protein EXPORTIN 1A-like isoform X1 [K14290]
- 122015620: protein EXPORTIN 1A-like [K14290]
- 122040766: protein EXPORTIN 1A-like [K14290]
- 122040768: protein EXPORTIN 1A-like [K14290]
- 122045293: protein EXPORTIN 1A-like [K14290]
- 122045294: protein EXPORTIN 1A-like [K14290]
- 121967539: transportin MOS14-like [K15436]
- 122007920: transportin MOS14-like [K15436]
- 122015733: transportin MOS14-like [K15436]
- 122052767: transportin MOS14-like isoform X1 [K15436]
